MapMan bin: Protein translocation > nucleus > nucleocytoplasmic transport > nuclear pore complex (NPC) > nuclear basket > nucleoporin (NUP50)
Species: Capsicum annuum
Database: MapMan bin assignment (PLAZA 5.0)
Identifier: 23.5.1.1.5.1
Parent bin: Protein translocation > nucleus > nucleocytoplasmic transport > nuclear pore complex (NPC) > nuclear basket

Genes assigned to this bin (2):
- CAN.G395.16
- CAN.G438.59
